One subsystem of EMBL GEMs Oceanobacillus senegalensis Marseille P3587, a genome-scale metabolic model of Oceanobacillus senegalensis Marseille P3587: 29 reactions and 10 genes.
The model file names no subsystems; reactions are grouped by the subsystem or pathway that their identifiers have in BiGG, VMH, KEGG or MetaCyc, so a group may be only a fragment of its pathway.

1. 3-deoxy -D-manno-octulosonic -acid 8-phosphate synthase, EC 2.5.1.55
   D-Arabinose 5-phosphate + H2O + Phosphoenolpyruvate => 3-Deoxy-D-manno-octulosonate 8-phosphate + Phosphate  (cytosol)
   Genes: WP_085991081.1

2. 3-deoxy-manno-octulosonate-8-phosphatase, EC 3.1.3.45
   H2O + 3-Deoxy-D-manno-octulosonate 8-phosphate => 3-Deoxy-D-manno-2-octulosonate + Phosphate  (cytosol)
   Genes: WP_085991083.1

3. 3-deoxy-manno-octulosonate cytidylyltransferase, EC 2.7.7.38
   CTP + 3-Deoxy-D-manno-2-octulosonate => CMP-3-deoxy-D-manno-octulosonate + Diphosphate  (cytosol)
   Genes: WP_085991080.1

4. 3-deoxy-D-manno-octulosonic acid transferase, EC 2.4.99.12
   CMP-3-deoxy-D-manno-octulosonate + 2,3,2'3'-Tetrakis(beta-hydroxymyristoyl)-D-glucosaminyl-1,6-beta-D-glucosamine 1,4'-bisphosphate => CMP + H+ + KDO-lipid IV(A)  (cytosol)

5. 3-deoxy-D-manno-octulosonic acid transferase, EC 2.4.99.13
   CMP-3-deoxy-D-manno-octulosonate + KDO-lipid IV(A) => CMP + H+ + KDO(2)-lipid IV(A)  (cytosol)

6. Endotoxin Synthesis (lauroyl transferase), EC 2.3.1.241
   Dodecanoyl-ACP (n-C12:0ACP) + KDO(2)-lipid IV(A) => Acyl carrier protein + KDO(2)-lipid IV(A) with laurate  (cytosol)

7. UDP-N-acetylglucosamine acyltransferase, EC 2.3.1.129
   (R)-3-Hydroxytetradecanoyl-[acyl-carrier protein] + UDP-N-acetyl-D-glucosamine <=> Acyl carrier protein + UDP-3-O-(3-hydroxytetradecanoyl)-N-acetylglucosamine  (cytosol)

8. UDP-3-O-acetylglucosamine deacetylase, EC 3.5.1.108
   H2O + UDP-3-O-(3-hydroxytetradecanoyl)-N-acetylglucosamine => Acetate + UDP-3-O-(3-hydroxytetradecanoyl)-D-glucosamine  (cytosol)

9. UDP-3-O-(3-hydroxymyristoyl)glucosamine acyltransferase, EC 2.3.1.191
   (R)-3-Hydroxytetradecanoyl-[acyl-carrier protein] + UDP-3-O-(3-hydroxytetradecanoyl)-D-glucosamine => Acyl carrier protein + H+ + UDP-2,3-bis(3-hydroxytetradecanoyl)glucosamine  (cytosol)

10. Lipid A disaccaride synthase, EC 2.4.1.182
   2,3-Bis(3-hydroxytetradecanoyl)-beta-D-glucosaminyl 1-phosphate + UDP-2,3-bis(3-hydroxytetradecanoyl)glucosamine => H+ + Lipid A Disaccharide + UDP  (cytosol)

11. Tetraacyldisaccharide 4'kinase, EC 2.7.1.130
   ATP + Lipid A Disaccharide => ADP + H+ + 2,3,2'3'-Tetrakis(beta-hydroxymyristoyl)-D-glucosaminyl-1,6-beta-D-glucosamine 1,4'-bisphosphate  (cytosol)

12. UDP-sugar hydrolase, EC 3.6.1.54
   H2O + UDP-2,3-bis(3-hydroxytetradecanoyl)glucosamine => 2 H+ + 2,3-Bis(3-hydroxytetradecanoyl)-beta-D-glucosaminyl 1-phosphate + UMP  (cytosol)

13. Endotoxin Synthesis (myristoyl transferase), EC 2.3.1.243
   KDO(2)-lipid IV(A) with laurate + Myristoyl-ACP (n-C14:0ACP) => Acyl carrier protein + KDO(2)-lipid (A)  (cytosol)

14. Heptosyltransferase I (LPS core synthesis), EC 2.4
   ADP-L-glycero-D-manno-heptose + KDO(2)-lipid (A) => ADP + H+ + Heptosyl-kdo2-lipidA  (cytosol)

15. Heptosyltransferase II (LPS core synthesis), EC 2
   ADP-L-glycero-D-manno-heptose + Heptosyl-kdo2-lipidA => ADP + H+ + Heptosyl-heptosyl-kdo2-lipidA  (cytosol)

16. Glucosyltransferase (LPS core synthesis) (glucosyl-(1->4Hep1)-heptosyl-(1->3)-heptosyl-(1->5)-kdo2-lipidA)
   Heptosyl-heptosyl-kdo2-lipidA + UDPglucose => H+ + UDP + Glucosyl-heptosyl-heptosyl-kdo2-lipidA  (cytosol)

17. Heptosyltransferase (LPS core synthesis) (heptosyl-(1->3Hep2)-glucosyl-(1->4Hep1)-heptosyl-(1->3)-heptosyl-(1->5)-kdo2-lipidA)
   ADP-L-glycero-D-manno-heptose + Glucosyl-heptosyl-heptosyl-kdo2-lipidA => ADP + H+ + Heptosyl-glucosyl-heptosyl-heptosyl-kdo2-lipidA  (cytosol)

18. Geobacter metallireucens modelified lipid A transport via ABC system (periplasm)
   ATP [cytosol] + H2O [cytosol] + Heptosyl-glucosyl-heptosyl-heptosyl-kdo2-lipidA [cytosol] => ADP [cytosol] + H+ [cytosol] + Phosphate [cytosol] + Heptosyl-glucosyl-heptosyl-heptosyl-kdo2-lipidA [periplasm]
   Genes: WP_085993160.1

19. 4-amino-4-deoxy-L-arabinotransferase (LPS lipid A modification, periplasmic face of membrane))
   Undecaprenyl phosphate-4-amino-4-deoxy-L-arabinose + Heptosyl-glucosyl-heptosyl-heptosyl-kdo2-lipidA => Undecaprenyl phosphate + 4-Amino-4-deoxy-L-arabinose modified core oligosaccharide lipid A (G. metallireducens, variant 1)  (periplasm)

20. G. metallireducens core lipid A transport via ABC system (periplasm to extracellular)
   ATP [cytosol] + H2O [cytosol] + 4-Amino-4-deoxy-L-arabinose modified core oligosaccharide lipid A (G. metallireducens, variant 1) [periplasm] => ADP [cytosol] + H+ [cytosol] + Phosphate [cytosol] + 4-Amino-4-deoxy-L-arabinose modified core oligosaccharide lipid A (G. metallireducens, variant 1) [extracellular space]

21. Undecaprenyl phosphate transport (cytoplasm to periplasm)
   Undecaprenyl phosphate [periplasm] => Undecaprenyl phosphate [cytosol]

22. Sedoheptulose 7-phosphate isomerase, EC 5.3.1.28
   Sedoheptulose 7-phosphate => D-Glycero-D-manno-heptose 7-phosphate  (cytosol)
   Genes: WP_085993122.1

23. D-glycero-D-manno-heptose 7-phosphate kinase
   ATP + D-Glycero-D-manno-heptose 7-phosphate => ADP + D-Glycero-D-manno-heptose 1,7-bisphosphate + H+  (cytosol)
   Genes: WP_085991046.1 or WP_085991405.1

24. D-glycero-D-manno-heptose 1,7-bisphosphate phosphatase
   D-Glycero-D-manno-heptose 1,7-bisphosphate + H2O => D-Glycero-D-manno-heptose 1-phosphate + Phosphate  (cytosol)
   Genes: WP_085994553.1

25. D-glycero-D-manno-hepose 1-phosphate adenyltransferase, EC 2.7.7.70
   ATP + D-Glycero-D-manno-heptose 1-phosphate + H+ => ADP-D-glycero-D-manno-heptose + Diphosphate  (cytosol)
   Genes: WP_085991046.1 or WP_085991405.1

26. ADP-D-glycero-D-manno-heptose epimerase, EC 5.1.3.20
   ADP-D-glycero-D-manno-heptose => ADP-L-glycero-D-manno-heptose  (cytosol)

27. UDP-glucuronate C-4'' decarboxylase, EC 1.1.1.305
   Nicotinamide adenine dinucleotide + UDP-D-glucuronate => CO2 + Nicotinamide adenine dinucleotide - reduced + UDP-4-keto-pyranose  (cytosol)

28. UDP-4''-ketopentose:UDP-4-amino-4-deoxy-L-arabinose aminotransferase, EC 2.6.1.87
   L-Glutamate + UDP-4-keto-pyranose <=> 2-Oxoglutarate + Uridine 5''-diphospho-{beta}-4-deoxy-4-amino-L-arabinose  (cytosol)
   Genes: WP_085992722.1 or WP_085992724.1

29. Transport (cytoplasm to periplasm)
   Undecaprenyl phosphate-4-amino-4-deoxy-L-arabinose [cytosol] => Undecaprenyl phosphate-4-amino-4-deoxy-L-arabinose [periplasm]

Genes: WP_085993160.1, WP_085991046.1, WP_085991405.1, WP_085994553.1, WP_085991080.1, WP_085991083.1, WP_085991081.1, WP_085993122.1, WP_085992722.1, WP_085992724.1

Subsystem: Lipopolysaccharide Biosynthesis / Recycling